Urate degradation in Cottoperca gobio

Class: Purine metabolism. Proteins placed by automatic annotation (unreviewed entries).

Sub-pathway: (S)-allantoin from urate
Step 1 of 3: factor independent urate hydroxylase (EC 1.7.3.3). Genes: uox (A0A6J2PHJ6)
  urate + O2 + H2O = 5-hydroxyisourate + H2O2 [RHEA:21368]
Step 3 of 3: 2-oxo-4-hydroxy-4-carboxy-5-ureidoimidazoline decarboxylase (EC 4.1.1.97). Genes: urad (A0A6J2RTA0)
  5-hydroxy-2-oxo-4-ureido-2,5-dihydro-1H-imidazole-5-carboxylate + H(+) = (S)-allantoin + CO2 [RHEA:26301]
